MapMan bin: Amino acid metabolism > biosynthesis > pyruvate family
Species: Aquilegia oxysepala
Database: MapMan bin assignment (PLAZA 5.0)
Identifier: 4.1.3
Parent bin: Amino acid metabolism > biosynthesis
Child terms with annotated genes: Amino acid metabolism > biosynthesis > pyruvate family > alanine (1); Amino acid metabolism > biosynthesis > pyruvate family > pyruvate-derived amino acids (17)

Amino acid metabolism > biosynthesis > pyruvate family > alanine (1):
Aqoxy7G00931

Amino acid metabolism > biosynthesis > pyruvate family > pyruvate-derived amino acids (17):
Aqoxy1G00243, Aqoxy1G01546, Aqoxy1G03163, Aqoxy1G03498, Aqoxy2G03779, Aqoxy3G00597, Aqoxy4G00412, Aqoxy5G00139, Aqoxy5G00561, Aqoxy5G02610, Aqoxy6G02753, Aqoxy7G00120, Aqoxy7G00694, Aqoxy7G00850, Aqoxy7G01409, Aqoxy7G01411, Aqoxy7G04074
